Pentose and glucuronate interconversions in Pseudomonas guariconensis
Subsystem of 1288410.14 (emmamglass/ProbioticsAndWomensHealth), a genome-scale metabolic model of Pseudomonas guariconensis. It holds 5 reactions and 11 genes.
The model file names no subsystems; reactions are grouped by the subsystem or pathway that their identifiers have in BiGG, VMH, KEGG or MetaCyc, so a group may be only a fragment of its pathway.
The model names genes by KEGG entries, such as ppu:PP_5258. These are probably homologs, not this organism's own genes.

1. 2,5-dioxopentanoate:NADP+ 5-oxidoreductase, EC 1.2.1.26, 1.2.1.3
   2,5-Dioxopentanoate + H2O + NADP <-> NADPH + 2-Oxoglutarate + 2 H+  (cytosol)
   Genes: ppu:PP_5258 or pse:NH8B_1450 or cnc:CNE_BB1p05400 or pman:OU5_1924 or ctt:CtCNB1_3907 or ppj:RK21_01450 or bxe:Bxe_A0172

2. GALU, EC 2.7.7.9
   UTP + Glucose-1-phosphate <-> PPi + UDP-glucose  (cytosol)
   Genes: psw:LK03_15650

3. D-Altronate Hydro-Lyase (2-Dehydro-3-Deoxy-D-Gluconate-Forming), EC 4.2.1.7
   D-Altronate -> 2-keto-3-deoxygluconate + H2O  (cytosol)
   Genes: pput:L483_14350

4. L-ribulose-5-phosphate 4-epimerase, EC 5.1.3.4
   L-ribulose-5-phosphate <-> D-Xylulose5-phosphate  (cytosol)
   Genes: pre:PCA10_30060

5. D-mannonate hydro-lyase, EC 4.2.1.8
   D-Mannonate -> H2O + 2-keto-3-deoxygluconate  (cytosol)
   Genes: sgl:SG1838